# Carbapenem biosynthesis - Stenotrophomonas acidaminiphila
KEGG pathway sacz00332
Organism: Stenotrophomonas acidaminiphila (Prokaryotes > Bacteria > other Gammaproteobacteria > Stenotrophomonas)
Derived from the reference map by orthology, which does not show that the pathway is active here.
Class: Metabolism > Biosynthesis of other secondary metabolites

Carbapenems are broad-spectrum beta-lactam antibiotics, which are often considered as the antibiotics of last resort. A naturally occurring carbapenem, thienamycin, was first discovered in Streptomyces cattleya. This diagram shows how a simple carbapenem, carbapenem-3-carboxylate, is synthesized from malonyl-CoA and pyrroline-5-carboxylate. For structurally complex carbapenems, such as thienamycin, olivanic acid, epi-thienamycin and carbapenems of the OA-6129 group, uncertainty remains about the mechanism and timing for the inversion of the C-5 carbapenam bridgehead, the desaturation of the C-2/C-3 bond and the attachment of the C-2 and C-6 side chains.

## Reactions
  L-Glutamate => L-Glutamyl 5-phosphate. ATP + L-Glutamate <=> ADP + L-Glutamyl 5-phosphate (R00239, EC 2.7.2.11). Catalysed by glutamate 5-kinase: proB (AOT14_16060).
  L-Glutamyl 5-phosphate => L-Glutamate 5-semialdehyde. L-Glutamate 5-semialdehyde + Orthophosphate + NADP+ <=> L-Glutamyl 5-phosphate + NADPH + H+ (R03313, EC 1.2.1.41). Catalysed by glutamate-5-semialdehyde dehydrogenase: proA (AOT14_16070).
